A KEGG organism pathway
Organism: Nasonia vitripennis (jewel wasp) (Eukaryotes > Animals > Insects > Hymenoptera)
Derived from the reference map by orthology, which does not show that the pathway is active here.

## Interactions and regulation (reference wiring, genes placed by orthology)
* Key: -> activation, -| inhibition, => induced expression, =| repressed expression, --- binding, -+- dissociation, ..> indirect effect, -/- lost interaction, ... state change.
* Gnbp1-2/100313520 [GNBP3] -> 100124053 [MODSP]
* 100117008 [PGRP] group (100117008 [PGRP], 100117452 [PGRP], 100119736 [PGRP], 100119764 [PGRP], 100119797 [PGRP], 100121589 [PGRP], 100121609 [PGRP], 107982221 [PGRP]) -> 100124053 [MODSP]
* 100117008 [PGRP] group --- 100116317 [GNBP1]
* 100116317 [GNBP1] -> 100124053 [MODSP]
* spz5/spz/100678486 [SPZ] -> Toll-6 group (Toll-6, Tollo, Tl, Toll-7, 100117369 [TL], 100120990 [TL], 100121267 [TL])
* Toll-6 group -> Myd88
* tub --- Myd88; 100115010 [IRAK1]/100116695 [IRAK1]
* 100115010 [IRAK1]/100116695 [IRAK1] -> cact/100119213 [NFKBIA] (phosphorylation)
* cact/100119213 [NFKBIA] --- Dl
* slmb -> cact/100119213 [NFKBIA] (ubiquitination)
* Dl -> Def1-1 group (Def1-1, Def1-2, 103315847 [DEF], 103315848 [DEF])
* Duox -> Hydrogen peroxide
* lic -> p38b (phosphorylation)
* p38b -> Atf-2 (phosphorylation)
* eff --- Uev1A; Diap2
* Uev1A --- 100115951 [UBE2N]
* Diap2 --- 100115951 [UBE2N]
* Diap2 --- Imd; Dredd (ubiquitination)
* Dredd -> Imd
* Dredd --- Fadd
* Imd -> 100120628 [MAP3K7]
* 100120628 [MAP3K7] -> 100121060 [MAP2K7] (phosphorylation)
* 100120628 [MAP3K7] --- Tab2
* 100121060 [MAP2K7] -> bsk (phosphorylation)
* Fadd --- Imd
* 100679997 [PIRK] -| 100119638 [PGRP-LC]; Imd
* 100119638 [PGRP-LC] -> Imd
* IKKbeta -> Rel (phosphorylation)
* casp -| Rel
* Rel -> 100679997 [PIRK]

## Genes
* Gnbp1-2 (100123967): gram-negative bacteria binding protein 1-2 precursor [K20692]
* 100313520: beta-1,3-glucan-binding protein [K20692]
* 100116317: beta-1,3-glucan-binding protein isoform X1 [K20697]
* 100117008: peptidoglycan recognition protein isoform X2 [K01446]
* 100117452: peptidoglycan-recognition protein S2-like protein precursor [K01446]
* 100119736: peptidoglycan-recognition protein S2-like protein [K01446]
* 100119764: peptidoglycan-recognition protein SC2-like [K01446]
* 100119797: peptidoglycan recognition protein [K01446]
* 100121589: peptidoglycan recognition protein 1 isoform X2 [K01446]
* 100121609: peptidoglycan-recognition protein SC2 [K01446]
* 107982221: peptidoglycan-recognition protein LF [K01446]
* 100124053: modular serine protease [K20674; EC 3.4.21.-]
* 100114593: serine protease persephone isoform X1 [K20671; EC 3.4.21.-]
* spz5 (100114513): protein spaetzle 5 [K20694]
* spz (100122769): protein spaetzle [K20694]
* 100678486: protein spaetzle [K20694]
* 100117369: toll-like receptor Tollo [K18809]
* Toll-6 (100118642): toll-like receptor 6 [K18809]
* Tollo (100119196): toll-like receptor Tollo [K18809]
* 100120990: protein toll [K18809]
* 100121267: protein toll [K18809]
* Tl (100121275): protein toll isoform X2 [K18809]
* Toll-7 (100122082): toll-like receptor 7 [K18809]
* Myd88 (100118553): myeloid differentiation primary response protein MyD88-A [K04729]
* tub (100122761): uncharacterized protein LOC100122761 [K04733; EC 2.7.11.1]
* 100115010: pelle-like serine/threonine-protein kinase pik-1 [K04730; EC 2.7.11.1]
* 100116695: pelle-like serine/threonine-protein kinase pik-1 [K04730; EC 2.7.11.1]
* 100119213: NF-kappa-B inhibitor cactus [K04734]
* cact (100119352): NF-kappa-B inhibitor cactus [K04734]
* Dl (116417213): embryonic polarity protein dorsal isoform X1 [K09254]
* slmb (100122997): beta-TrCP isoform X1 [K03362]
* Def1-1 (100115742): antimicrobial peptide defensin 1-1 precursor [K20668]
* Def1-2 (100310843): antimicrobial peptide defensin 1-2 precursor [K20668]
* 103315847: defensin-2-like precursor [K20668]
* 103315848: defensin-2-like precursor [K20668]
* 100119638: peptidoglycan-recognition protein LC isoform X1 [K24075]
* 100679997: uncharacterized protein LOC100679997 [K20701]
* eff (100115948): ubiquitin-conjugating enzyme E2-17 kDa [K06689; EC 2.3.2.23]
* Diap2 (100122438): baculoviral IAP repeat-containing protein 7-A [K16060]
* Uev1A (100122032): ubiquitin-conjugating enzyme E2 variant 2 isoform X1 [K10704]
* 100115951: ubiquitin-conjugating enzyme E2 N [K10580; EC 2.3.2.23]
* Imd (100216458): immune deficiency [K20699]
* Fadd (103315410): uncharacterized protein LOC103315410 isoform X1 [K02373]
* Dredd (100680000): caspase-8 [K04398; EC 3.4.22.61]
* 100120628: mitogen-activated protein kinase kinase kinase 7 [K04427; EC 2.7.11.25]
* Tab2 (100678005): TGF-beta-activated kinase 1 and MAP3K7-binding protein 3 isoform X1 [K04404]
* lic (100120952): dual specificity mitogen-activated protein kinase kinase 3 [K04432; EC 2.7.12.2]
* p38b (100114440): p38 map kinase [K04441; EC 2.7.11.24]
* Atf-2 (100119270): cyclic AMP-dependent transcription factor ATF-2 [K04450]
* Duox (100123854): dual oxidase isoform X1 [K13411; EC 1.6.3.1, 1.11.1.-]
* 100121060: dual specificity mitogen-activated protein kinase kinase 7 isoform X1 [K04431; EC 2.7.12.2]
* bsk (100121916): stress-activated protein kinase JNK isoform X1 [K04440; EC 2.7.11.24]
* Jra (100123087): transcription factor AP-1 [K04448]
* kay (100116598): transcription factor kayak isoform X3 [K09031]
* IKKbeta (100116284): inhibitor of nuclear factor kappa-B kinase subunit beta [K07209; EC 2.7.11.10]
* 100119861: ankyrin-2 isoform X1 [K09255]
* 100122475: microtubule-associated protein futsch isoform X1 [K09255]
* Rel (100118169): nuclear factor NF-kappa-B p100 subunit isoform X2 [K02580]
* casp (100116516): FAS-associated factor 1 [K20703]

This pathway is Toll and Imd signaling pathway - Nasonia vitripennis (jewel wasp).
KEGG pathway nvi04624
Class: Organismal Systems > Immune system

Insects, such as Drosophila, have evolved complex mechanisms to combat microbial infection. TOLL and IMD pathways are responsible for the immune response that functions through the production of antimicrobial peptides (AMPs). The TOLL pathway mainly detects fungi, Gram-positive bacteria and virulence factors (proteases et al.). Activation of the TOLL pathway results in degradation of Cactus and localization of Dorsal and Dif to the nucleus. On the other hand, the IMD pathway responses to Gram-negative bacteria and leads to the activation of Relish. Dorsal, Dif and Relish induce the transcriptional up-regulation of AMPs in the nucleus.
